# Histidine metabolism - Pectobacterium araliae
KEGG pathway parl00340
Organism: Pectobacterium araliae (Prokaryotes > Bacteria > Enterobacteria > Pectobacterium)
Projected from a reference pathway through KEGG orthologs, so not all of it need apply to this organism.
Only part of this genome's gene assignments is listed here.
Class: Metabolism > Amino acid metabolism

[Histidine biosynthesis, PRPP => histidine (module M00026, complete in this genome)]
(1) 5-Phospho-alpha-D-ribose 1-diphosphate <=> 1-(5-Phospho-D-ribosyl)-ATP. 1-(5-Phospho-D-ribosyl)-ATP + Diphosphate <=> ATP + 5-Phospho-alpha-D-ribose 1-diphosphate (R01071, EC 2.4.2.17). Catalysed by ATP phosphoribosyltransferase: hisG (PEC302110_17390).
(2) 1-(5-Phospho-D-ribosyl)-ATP => Phosphoribosyl-AMP. 1-(5-Phospho-D-ribosyl)-ATP + H2O <=> Phosphoribosyl-AMP + Diphosphate (R04035, EC 3.6.1.31). Catalysed by phosphoribosyl-AMP cyclohydrolase / phosphoribosyl-ATP pyrophosphohydrolase: hisIE (PEC302110_17320).
(3) Phosphoribosyl-AMP => 5-(5-Phospho-D-ribosylaminoformimino)-1-(5-phosphoribosyl)-imidazole-4-carboxamide. Phosphoribosyl-AMP + H2O <=> 5-(5-Phospho-D-ribosylaminoformimino)-1-(5-phosphoribosyl)-imidazole-4-carboxamide (R04037, EC 3.5.4.19). Catalysed by phosphoribosyl-AMP cyclohydrolase / phosphoribosyl-ATP pyrophosphohydrolase: hisIE.
(4) 5-(5-Phospho-D-ribosylaminoformimino)-1-(5-phosphoribosyl)-imidazole-4-carboxamide <=> N-(5'-Phospho-D-1'-ribulosylformimino)-5-amino-1-(5''-phospho-D-ribosyl)-4-imidazolecarboxamide (R04640, EC 5.3.1.16). Catalysed by phosphoribosylformimino-5-aminoimidazole carboxamide ribotide isomerase: hisA (PEC302110_17340).
(5) N-(5'-Phospho-D-1'-ribulosylformimino)-5-amino-1-(5''-phospho-D-ribosyl)-4-imidazolecarboxamide => D-erythro-1-(Imidazol-4-yl)glycerol 3-phosphate. N-(5'-Phospho-D-1'-ribulosylformimino)-5-amino-1-(5''-phospho-D-ribosyl)-4-imidazolecarboxamide + L-Glutamine <=> D-erythro-1-(Imidazol-4-yl)glycerol 3-phosphate + 1-(5'-Phosphoribosyl)-5-amino-4-imidazolecarboxamide + L-Glutamate (R04558, EC 4.3.2.10). Catalysed by imidazole glycerol-phosphate synthase subunit HisF: hisF (PEC302110_17330); imidazole glycerol-phosphate synthase subunit HisH: hisH (PEC302110_17350).
(6) D-erythro-1-(Imidazol-4-yl)glycerol 3-phosphate => 3-(Imidazol-4-yl)-2-oxopropyl phosphate. D-erythro-1-(Imidazol-4-yl)glycerol 3-phosphate <=> 3-(Imidazol-4-yl)-2-oxopropyl phosphate + H2O (R03457, EC 4.2.1.19). Catalysed by imidazoleglycerol-phosphate dehydratase / histidinol-phosphatase: hisB (PEC302110_17360).
(7) 3-(Imidazol-4-yl)-2-oxopropyl phosphate <=> L-Histidinol phosphate. Reaction R03243.
(8) L-Histidinol phosphate => L-Histidinol. L-Histidinol phosphate + H2O <=> L-Histidinol + Orthophosphate (R03013, EC 3.1.3.15). Catalysed by imidazoleglycerol-phosphate dehydratase / histidinol-phosphatase: hisB; histidinol-phosphatase: hisN (PEC302110_21040).
(9) L-Histidinol => L-Histidinal. L-Histidinol + NAD+ <=> L-Histidinal + NADH + H+ (R03012, EC 1.1.1.23). Catalysed by histidinol dehydrogenase: hisD (PEC302110_17380).
(10) L-Histidinal => L-Histidine. L-Histidinal + H2O + NAD+ <=> L-Histidine + NADH + H+ (R01163, EC 1.1.1.23). Catalysed by histidinol dehydrogenase: hisD.

[Further reactions]
  L-Glutamate + L-Cysteine => gamma-L-Glutamyl-L-cysteine. ATP + L-Glutamate + L-Cysteine <=> ADP + Orthophosphate + gamma-L-Glutamyl-L-cysteine (R00894, EC 6.3.2.2). Catalysed by glutamate---cysteine ligase: gshA (PEC302110_29590).

[Modules complete in this genome]
  Histidine biosynthesis, PRPP => histidine (M00026)
